Organism: Sorghum bicolor
Source: PlantRegMap (part 1 of 2)
Method: promoter scan with the factor's binding motif, no further support

Genes with the motif in their promoter (2155):
Sobic.001G372100, Sobic.010G037701, Sobic.004G084400, Sobic.001G143600, Sobic.010G074432, Sobic.002G034100, Sobic.004G203200, Sobic.001G074500, Sobic.009G218200, Sobic.008G073900, Sobic.001G438500, Sobic.004G105300, Sobic.007G023650, Sobic.002G261400, Sobic.008G119400, Sobic.008G023000, Sobic.007G081701, Sobic.008G099900, Sobic.001G079300, Sobic.002G371200, Sobic.008G114401, Sobic.002G133300, Sobic.009G220250, Sobic.001G174300, Sobic.001G098400,
Sobic.002G068000, Sobic.005G028600, Sobic.002G347700, Sobic.004G335900, Sobic.009G244300, Sobic.007G223250, Sobic.001G262000, Sobic.002G133900, Sobic.001G382266, Sobic.002G406700, Sobic.002G073600, Sobic.003G187200, Sobic.009G244800, Sobic.009G057100, Sobic.002G139000, Sobic.009G202501, Sobic.002G114100, Sobic.003G256800, Sobic.007G071300, Sobic.010G117000, Sobic.002G429900, Sobic.002G212700, Sobic.009G175200, Sobic.009G106960, Sobic.005G224900,
Sobic.002G221200, Sobic.010G100516, Sobic.010G189300, Sobic.004G143900, Sobic.007G197300, Sobic.001G128800, Sobic.001G027100, Sobic.009G092800, Sobic.001G152100, Sobic.001G114700, Sobic.002G010600, Sobic.010G244900, Sobic.001G168700, Sobic.010G195450, Sobic.001G040900, Sobic.006G224600, Sobic.002G059700, Sobic.006G251701, Sobic.004G006400, Sobic.003G113100, Sobic.005G077300, Sobic.004G196101, Sobic.008G055000, Sobic.004G215400, Sobic.003G043400,
Sobic.003G181700, Sobic.005G040100, Sobic.002G423400, Sobic.003G406060, Sobic.001G134700, Sobic.001G158700, Sobic.005G030100, Sobic.001G542200, Sobic.001G211600, Sobic.006G008700, Sobic.003G145600, Sobic.001G016201, Sobic.009G162401, Sobic.010G115500, Sobic.010G276900, Sobic.002G081300, Sobic.004G064900, Sobic.002G014900, Sobic.005G036400, Sobic.002G203600, Sobic.006G210600, Sobic.007G226700, Sobic.002G116300, Sobic.002G050000, Sobic.002G141450,
Sobic.009G033900, Sobic.003G388800, Sobic.009G200800, Sobic.002G325500, Sobic.006G245300, Sobic.007G076800, Sobic.007G116600, Sobic.009G065900, Sobic.003G373050, Sobic.001G456200, Sobic.004G193200, Sobic.005G054150, Sobic.001G123500, Sobic.003G179700, Sobic.003G336500, Sobic.002G230800, Sobic.006G165600, Sobic.005G077001, Sobic.009G088600, Sobic.001G180000, Sobic.002G278400, Sobic.010G238800, Sobic.006G252200, Sobic.010G076200, Sobic.009G152350,
Sobic.003G205600, Sobic.007G069700, Sobic.006G123900, Sobic.005G069500, Sobic.009G138700, Sobic.010G226201, Sobic.001G316700, Sobic.003G268000, Sobic.009G041301, Sobic.010G169300, Sobic.009G014800, Sobic.008G101400, Sobic.001G475100, Sobic.009G182500, Sobic.005G211400, Sobic.006G000200, Sobic.002G085900, Sobic.009G119800, Sobic.001G335500, Sobic.008G112700, Sobic.005G077600, Sobic.001G185900, Sobic.009G046500, Sobic.001G028900, Sobic.001G413900,
Sobic.001G330850, Sobic.009G012300, Sobic.002G065600, Sobic.004G043500, Sobic.001G489075, Sobic.006G274400, Sobic.008G050600, Sobic.009G069800, Sobic.002G343901, Sobic.010G101400, Sobic.004G198300, Sobic.005G021500, Sobic.001G215700, Sobic.001G432300, Sobic.003G064400, Sobic.004G120233, Sobic.001G246101, Sobic.002G206400, Sobic.005G170500, Sobic.001G065200, Sobic.002G020400, Sobic.008G161500, Sobic.003G118800, Sobic.006G261000, Sobic.003G439700,
Sobic.009G047900, Sobic.007G140400, Sobic.004G077800, Sobic.009G237100, Sobic.010G253000, Sobic.003G434800, Sobic.004G166500, Sobic.007G111901, Sobic.002G426501, Sobic.004G216200, Sobic.003G354300, Sobic.003G434500, Sobic.002G155200, Sobic.001G135900, Sobic.004G217450, Sobic.006G276401, Sobic.006G053200, Sobic.002G124900, Sobic.003G083500, Sobic.007G116766, Sobic.003G071600, Sobic.003G260100, Sobic.004G089901, Sobic.004G075900, Sobic.002G336400,
Sobic.004G178901, Sobic.009G033800, Sobic.007G036600, Sobic.002G105101, Sobic.002G202400, Sobic.007G182000, Sobic.002G251200, Sobic.008G120132, Sobic.001G216400, Sobic.001G503200, Sobic.004G202800, Sobic.004G127300, Sobic.001G451000, Sobic.001G324000, Sobic.004G233000, Sobic.008G154500, Sobic.004G039500, Sobic.008G118500, Sobic.001G353400, Sobic.007G224900, Sobic.010G162900, Sobic.009G173900, Sobic.005G205200, Sobic.004G146400, Sobic.001G241150,
Sobic.004G118300, Sobic.002G290000, Sobic.006G273300, Sobic.007G029800, Sobic.009G133000, Sobic.005G179500, Sobic.001G523300, Sobic.010G067700, Sobic.005G194900, Sobic.010G235600, Sobic.002G351900, Sobic.009G130000, Sobic.005G076800, Sobic.010G099100, Sobic.010G147350, Sobic.002G082350, Sobic.007G107950, Sobic.001G155300, Sobic.002G009300, Sobic.002G009500, Sobic.008G045300, Sobic.001G115500, Sobic.002G235200, Sobic.006G219900, Sobic.006G114000,
Sobic.009G253101, Sobic.003G159200, Sobic.003G067900, Sobic.007G068500, Sobic.004G235300, Sobic.001G063300, Sobic.010G077900, Sobic.003G436200, Sobic.005G038500, Sobic.004G093500, Sobic.004G026900, Sobic.001G158100, Sobic.002G076400, Sobic.003G131100, Sobic.009G170400, Sobic.006G212700, Sobic.004G247100, Sobic.005G095700, Sobic.005G034200, Sobic.005G198700, Sobic.003G435600, Sobic.004G048900, Sobic.007G005800, Sobic.003G008600, Sobic.006G180300,
Sobic.003G213300, Sobic.003G242300, Sobic.004G168200, Sobic.010G036901, Sobic.003G169500, Sobic.006G064400, Sobic.010G262400, Sobic.003G170200, Sobic.003G203700, Sobic.010G111700, Sobic.006G266100, Sobic.009G116000, Sobic.001G103600, Sobic.008G078600, Sobic.010G150200, Sobic.002G111000, Sobic.003G318800, Sobic.004G137500, Sobic.009G130500, Sobic.003G236501, Sobic.002G394466, Sobic.009G247601, Sobic.008G077500, Sobic.007G136100, Sobic.001G233300,
Sobic.001G076800, Sobic.002G431366, Sobic.006G044301, Sobic.003G233700, Sobic.002G271800, Sobic.010G046700, Sobic.004G354600, Sobic.003G237400, Sobic.002G069050, Sobic.003G015500, Sobic.010G001200, Sobic.005G139400, Sobic.010G185100, Sobic.002G346250, Sobic.001G456500, Sobic.001G215900, Sobic.001G519300, Sobic.009G121750, Sobic.002G325900, Sobic.008G131651, Sobic.001G422500, Sobic.004G310600, Sobic.005G005200, Sobic.001G326000, Sobic.002G234600,
Sobic.008G070350, Sobic.007G169200, Sobic.010G226800, Sobic.003G198600, Sobic.007G076900, Sobic.005G057750, Sobic.004G189700, Sobic.003G322466, Sobic.004G072100, Sobic.005G029500, Sobic.005G051200, Sobic.004G302600, Sobic.009G181600, Sobic.004G144800, Sobic.009G258800, Sobic.002G322000, Sobic.005G020200, Sobic.003G388700, Sobic.005G195100, Sobic.001G037700, Sobic.006G146600, Sobic.006G073150, Sobic.003G338500, Sobic.003G008000, Sobic.007G126800,
Sobic.008G060500, Sobic.002G308800, Sobic.002G285001, Sobic.006G253400, Sobic.004G185500, Sobic.002G175050, Sobic.008G003600, Sobic.002G014400, Sobic.009G035900, Sobic.002G131300, Sobic.003G286500, Sobic.003G433100, Sobic.006G249500, Sobic.002G069800, Sobic.004G043600, Sobic.008G061401, Sobic.010G189200, Sobic.010G044900, Sobic.006G038700, Sobic.009G164500, Sobic.001G468700, Sobic.007G207600, Sobic.001G444400, Sobic.004G164700, Sobic.009G122900,
Sobic.010G051000, Sobic.005G208700, Sobic.008G141100, Sobic.009G083450, Sobic.001G129200, Sobic.003G023200, Sobic.003G225000, Sobic.003G080100, Sobic.007G214300, Sobic.003G213100, Sobic.002G350600, Sobic.009G014100, Sobic.009G237800, Sobic.008G004900, Sobic.005G136100, Sobic.008G144500, Sobic.004G328200, Sobic.007G177500, Sobic.003G294300, Sobic.010G023000, Sobic.009G135000, Sobic.010G189600, Sobic.003G182901, Sobic.003G390500, Sobic.004G288800,
Sobic.002G205600, Sobic.003G291300, Sobic.001G345400, Sobic.002G183750, Sobic.007G168300, Sobic.010G077250, Sobic.003G033700, Sobic.005G059550, Sobic.005G041500, Sobic.009G191800, Sobic.005G168700, Sobic.010G080700, Sobic.001G050700, Sobic.001G412700, Sobic.009G245900, Sobic.004G191800, Sobic.002G394200, Sobic.004G068600, Sobic.004G345001, Sobic.003G161600, Sobic.002G029000, Sobic.002G235600, Sobic.010G206900, Sobic.007G018200, Sobic.002G291400,
Sobic.003G387200, Sobic.004G108100, Sobic.001G297966, Sobic.005G041100, Sobic.002G059000, Sobic.007G180300, Sobic.004G265000, Sobic.002G061800, Sobic.002G167400, Sobic.006G127500, Sobic.003G287100, Sobic.003G001901, Sobic.007G209900, Sobic.003G025500, Sobic.001G167200, Sobic.001G252200, Sobic.002G007000, Sobic.001G407000, Sobic.009G190300, Sobic.002G114800, Sobic.003G002000, Sobic.002G421300, Sobic.003G174100, Sobic.004G074300, Sobic.005G210000,
Sobic.K005800, Sobic.003G073620, Sobic.007G089600, Sobic.007G198500, Sobic.008G093600, Sobic.002G106100, Sobic.007G220300, Sobic.001G057500, Sobic.003G434700, Sobic.002G099866, Sobic.010G157500, Sobic.008G093000, Sobic.008G090200, Sobic.001G151300, Sobic.010G251400, Sobic.001G378001, Sobic.008G144800, Sobic.002G428800, Sobic.003G320000, Sobic.003G195000, Sobic.003G248100, Sobic.004G035800, Sobic.010G042200, Sobic.005G164700, Sobic.009G222900,
Sobic.004G181200, Sobic.004G010600, Sobic.010G051700, Sobic.005G159200, Sobic.002G206900, Sobic.009G170100, Sobic.009G165500, Sobic.001G498800, Sobic.007G215800, Sobic.003G150000, Sobic.009G209500, Sobic.001G540400, Sobic.003G091550, Sobic.001G355600, Sobic.009G009600, Sobic.002G336500, Sobic.003G181000, Sobic.002G176900, Sobic.010G116650, Sobic.003G028400, Sobic.006G011800, Sobic.009G249600, Sobic.001G011100, Sobic.005G166200, Sobic.002G317500,
Sobic.005G133500, Sobic.001G453400, Sobic.005G195301, Sobic.004G093700, Sobic.002G084600, Sobic.003G014700, Sobic.001G193700, Sobic.006G081400, Sobic.007G217800, Sobic.009G130400, Sobic.003G104000, Sobic.008G106500, Sobic.002G019300, Sobic.005G206601, Sobic.002G326000, Sobic.001G123300, Sobic.003G221900, Sobic.001G185000, Sobic.009G110600, Sobic.006G272000, Sobic.002G019500, Sobic.002G058300, Sobic.004G135200, Sobic.002G196100, Sobic.002G402700,
Sobic.004G337132, Sobic.002G027800, Sobic.002G204000, Sobic.005G228600, Sobic.002G408800, Sobic.002G378900, Sobic.002G274100, Sobic.007G203800, Sobic.010G198400, Sobic.001G139500, Sobic.006G211200, Sobic.006G119100, Sobic.005G132600, Sobic.009G024300, Sobic.004G352700, Sobic.001G086100, Sobic.003G299200, Sobic.002G281400, Sobic.009G026650, Sobic.002G304500, Sobic.007G018400, Sobic.008G164000, Sobic.007G143600, Sobic.001G330700, Sobic.007G156000,
Sobic.008G029850, Sobic.003G273000, Sobic.004G337975, Sobic.002G011000, Sobic.001G212300, Sobic.001G022100, Sobic.009G020950, Sobic.003G380800, Sobic.006G090700, Sobic.003G000800, Sobic.004G056201, Sobic.003G206800, Sobic.006G277550, Sobic.001G523400, Sobic.003G109766, Sobic.004G331500, Sobic.008G043400, Sobic.003G061200, Sobic.005G050800, Sobic.009G030800, Sobic.005G029866, Sobic.009G127201, Sobic.004G295800, Sobic.001G371800, Sobic.007G014200,
Sobic.002G264700, Sobic.001G044300, Sobic.002G200500, Sobic.003G323000, Sobic.009G250900, Sobic.002G164833, Sobic.003G350100, Sobic.004G291100, Sobic.002G151800, Sobic.002G272700, Sobic.009G011400, Sobic.001G029000, Sobic.001G386900, Sobic.010G027800, Sobic.003G142700, Sobic.010G273700, Sobic.001G348100, Sobic.008G052900, Sobic.009G204400, Sobic.005G035700, Sobic.004G204100, Sobic.007G013601, Sobic.005G117801, Sobic.007G017200, Sobic.002G322101,
Sobic.002G095900, Sobic.002G279200, Sobic.002G296900, Sobic.009G017600, Sobic.002G271700, Sobic.003G151500, Sobic.004G028966, Sobic.009G148100, Sobic.004G066500, Sobic.010G003300, Sobic.008G040100, Sobic.002G164800, Sobic.003G017500, Sobic.002G293200, Sobic.010G200800, Sobic.009G208200, Sobic.010G103900, Sobic.007G077001, Sobic.010G196900, Sobic.002G072000, Sobic.004G259200, Sobic.006G049900, Sobic.002G248400, Sobic.002G173400, Sobic.001G398600,
Sobic.010G143100, Sobic.003G374850, Sobic.010G211200, Sobic.008G061300, Sobic.003G429650, Sobic.008G118600, Sobic.002G420100, Sobic.004G051600, Sobic.010G174700, Sobic.002G154100, Sobic.004G319900, Sobic.005G100900, Sobic.002G378300, Sobic.003G091500, Sobic.003G396100, Sobic.001G444800, Sobic.001G116200, Sobic.003G231100, Sobic.005G083932, Sobic.003G125701, Sobic.009G192000, Sobic.005G117001, Sobic.001G362701, Sobic.004G314800, Sobic.001G420700,
Sobic.006G261550, Sobic.002G172600, Sobic.002G430000, Sobic.004G256200, Sobic.004G109600, Sobic.005G103000, Sobic.002G225000, Sobic.003G005266, Sobic.002G228500, Sobic.003G240800, Sobic.005G193400, Sobic.004G333800, Sobic.004G081201, Sobic.009G013700, Sobic.001G312500, Sobic.003G154900, Sobic.002G048001, Sobic.002G116500, Sobic.005G009300, Sobic.001G136150, Sobic.001G060200, Sobic.006G249800, Sobic.010G248150, Sobic.002G202100, Sobic.010G039000,
Sobic.001G148450, Sobic.006G242200, Sobic.006G249700, Sobic.002G400700, Sobic.005G155200, Sobic.007G143200, Sobic.010G112800, Sobic.001G478200, Sobic.001G371650, Sobic.004G252000, Sobic.004G111800, Sobic.009G075800, Sobic.009G060000, Sobic.004G051133, Sobic.008G192400, Sobic.010G095600, Sobic.001G018000, Sobic.001G331900, Sobic.003G060900, Sobic.007G218900, Sobic.004G224000, Sobic.K029900, Sobic.008G078900, Sobic.009G197200, Sobic.006G070032,
Sobic.006G271400, Sobic.006G068400, Sobic.001G363100, Sobic.004G079800, Sobic.003G336400, Sobic.005G131800, Sobic.009G199001, Sobic.005G137700, Sobic.001G541232, Sobic.005G021600, Sobic.010G103300, Sobic.005G101200, Sobic.003G127700, Sobic.003G441200, Sobic.001G149201, Sobic.010G166850, Sobic.009G062000, Sobic.002G077900, Sobic.002G359100, Sobic.004G174500, Sobic.010G190900, Sobic.003G001800, Sobic.001G291800, Sobic.010G205700, Sobic.008G093900,
Sobic.002G037000, Sobic.002G351200, Sobic.007G188100, Sobic.010G052500, Sobic.003G290800, Sobic.005G106900, Sobic.001G103500, Sobic.007G047900, Sobic.009G022200, Sobic.002G022000, Sobic.007G184001, Sobic.002G124766, Sobic.006G192332, Sobic.009G258300, Sobic.002G393400, Sobic.009G155050, Sobic.001G283600, Sobic.004G268600, Sobic.004G059200, Sobic.002G062500, Sobic.003G407800, Sobic.004G003401, Sobic.002G104050, Sobic.007G166500, Sobic.001G317500,
Sobic.002G166900, Sobic.010G040400, Sobic.002G091400, Sobic.003G176200, Sobic.007G066508, Sobic.002G186100, Sobic.001G297300, Sobic.010G162400, Sobic.008G147300, Sobic.003G332900, Sobic.009G060100, Sobic.004G173400, Sobic.007G180100, Sobic.004G184400, Sobic.008G152500, Sobic.002G245700, Sobic.009G046400, Sobic.009G222600, Sobic.007G010100, Sobic.006G053000, Sobic.002G406801, Sobic.009G139800, Sobic.006G185300, Sobic.006G028000, Sobic.003G017300,
Sobic.005G028200, Sobic.009G065500, Sobic.009G112400, Sobic.002G039900, Sobic.002G425600, Sobic.009G184100, Sobic.005G191700, Sobic.002G128700, Sobic.005G067850, Sobic.003G002700, Sobic.002G394000, Sobic.009G132100, Sobic.002G074500, Sobic.001G291200, Sobic.008G155400, Sobic.003G125801, Sobic.009G002600, Sobic.005G059400, Sobic.004G015600, Sobic.004G069850, Sobic.001G495148, Sobic.008G131900, Sobic.008G126700, Sobic.001G108500, Sobic.010G024800,
Sobic.003G347800, Sobic.001G454401, Sobic.005G083866, Sobic.001G407700, Sobic.009G056900, Sobic.004G272900, Sobic.009G037000, Sobic.006G038000, Sobic.004G355200, Sobic.004G038400, Sobic.008G107800, Sobic.001G198100, Sobic.010G053200, Sobic.004G020401, Sobic.009G224300, Sobic.001G346200, Sobic.005G023100, Sobic.010G267300, Sobic.003G180300, Sobic.001G534900, Sobic.007G053700, Sobic.007G142801, Sobic.004G180900, Sobic.002G181132, Sobic.002G092050,
Sobic.007G090409, Sobic.004G184900, Sobic.002G343400, Sobic.001G361700, Sobic.009G127700, Sobic.003G010500, Sobic.002G105900, Sobic.002G244700, Sobic.002G124600, Sobic.004G038700, Sobic.005G168000, Sobic.002G338400, Sobic.010G033700, Sobic.002G087600, Sobic.005G139075, Sobic.001G300600, Sobic.002G090400, Sobic.008G082900, Sobic.009G081900, Sobic.003G188500, Sobic.002G101200, Sobic.010G142501, Sobic.001G136000, Sobic.004G208100, Sobic.004G313800,
Sobic.003G233600, Sobic.002G256700, Sobic.002G015900, Sobic.007G226300, Sobic.003G229150, Sobic.008G108500, Sobic.004G223300, Sobic.003G178900, Sobic.008G130900, Sobic.002G094900, Sobic.001G261440, Sobic.003G138200, Sobic.003G220100, Sobic.004G258700, Sobic.005G070101, Sobic.010G107400, Sobic.008G088833, Sobic.009G138100, Sobic.006G007450, Sobic.010G273300, Sobic.002G207300, Sobic.001G288601, Sobic.009G088300, Sobic.003G015800, Sobic.002G297300,
Sobic.006G197500, Sobic.001G449400, Sobic.004G019200, Sobic.001G077600, Sobic.010G232400, Sobic.010G070200, Sobic.007G156400, Sobic.004G031900, Sobic.002G096600, Sobic.003G369066, Sobic.003G045501, Sobic.003G370600, Sobic.005G175300, Sobic.003G255900, Sobic.003G163900, Sobic.009G078200, Sobic.004G066700, Sobic.001G269100, Sobic.003G215300, Sobic.004G342600, Sobic.007G146800, Sobic.003G059450, Sobic.004G171000, Sobic.010G204100, Sobic.004G070300,
Sobic.008G078400, Sobic.003G436100, Sobic.007G181900, Sobic.002G344400, Sobic.003G093800, Sobic.002G019750, Sobic.010G013900, Sobic.008G062200, Sobic.002G115801, Sobic.003G429101, Sobic.010G150450, Sobic.003G339700, Sobic.009G160200, Sobic.010G058650, Sobic.002G196350, Sobic.009G120301, Sobic.003G096600, Sobic.002G357700, Sobic.004G154532, Sobic.004G304400, Sobic.010G000600, Sobic.009G109925, Sobic.007G189600, Sobic.005G008500, Sobic.002G279300,
Sobic.005G100000, Sobic.009G113600, Sobic.009G227400, Sobic.003G261400, Sobic.001G415700, Sobic.005G105500, Sobic.005G207900, Sobic.002G298300, Sobic.005G020000, Sobic.004G358600, Sobic.002G342500, Sobic.K002800, Sobic.009G072033, Sobic.004G102301, Sobic.004G272500, Sobic.008G058400, Sobic.002G332200, Sobic.007G071500, Sobic.010G144500, Sobic.001G049800, Sobic.003G207900, Sobic.006G146500, Sobic.002G128750, Sobic.006G138600, Sobic.003G245201,
Sobic.004G279000, Sobic.003G150900, Sobic.002G396000, Sobic.004G144600, Sobic.008G004800, Sobic.003G143500, Sobic.007G072200, Sobic.001G368600, Sobic.006G051750, Sobic.006G057500, Sobic.001G224800, Sobic.004G311100, Sobic.002G147200, Sobic.007G138000, Sobic.010G099000, Sobic.004G163700, Sobic.001G358200, Sobic.009G098300, Sobic.005G144450, Sobic.009G164600, Sobic.002G177200, Sobic.004G188900, Sobic.002G295300, Sobic.001G421800, Sobic.010G038800,
Sobic.003G028000, Sobic.003G222000, Sobic.005G129301, Sobic.003G115332, Sobic.002G222900, Sobic.007G110900, Sobic.003G311200, Sobic.009G020900, Sobic.005G102300, Sobic.005G040500, Sobic.004G280900, Sobic.006G245200, Sobic.003G438700, Sobic.005G014300, Sobic.005G030200, Sobic.004G090200, Sobic.009G075201, Sobic.004G123100, Sobic.007G061000, Sobic.010G133450, Sobic.006G270400, Sobic.002G382900, Sobic.001G065900, Sobic.003G322600, Sobic.009G233900,
Sobic.003G388150, Sobic.002G125400, Sobic.004G186800, Sobic.003G243900, Sobic.007G152101, Sobic.006G229300, Sobic.010G273200, Sobic.001G158200, Sobic.008G175100, Sobic.004G216500, Sobic.008G003300, Sobic.001G392650, Sobic.003G319050, Sobic.010G045200, Sobic.010G249800, Sobic.003G219300, Sobic.001G504800, Sobic.005G208600, Sobic.004G243900, Sobic.003G256900, Sobic.002G185900, Sobic.006G102100, Sobic.008G123000, Sobic.001G364700, Sobic.010G248100,
Sobic.005G152800, Sobic.004G109500, Sobic.004G088800, Sobic.005G156450, Sobic.007G053800, Sobic.003G320100, Sobic.004G329300, Sobic.007G101600, Sobic.006G244200, Sobic.005G110120, Sobic.003G068150, Sobic.004G319800, Sobic.001G380900, Sobic.009G231700, Sobic.001G487400, Sobic.010G109450, Sobic.008G160500, Sobic.005G069900, Sobic.003G198701, Sobic.003G374400, Sobic.010G050000, Sobic.005G133700, Sobic.010G036601, Sobic.010G236700, Sobic.010G105800,
Sobic.001G237250, Sobic.002G084800, Sobic.006G126900, Sobic.004G179500, Sobic.005G028800, Sobic.006G076601, Sobic.002G118101, Sobic.001G342700, Sobic.002G404400, Sobic.008G035501, Sobic.010G023200, Sobic.004G093100, Sobic.010G218100, Sobic.002G204100, Sobic.009G195100, Sobic.002G243650, Sobic.010G246000, Sobic.006G003501, Sobic.004G330000, Sobic.002G346200, Sobic.004G252100, Sobic.002G092300, Sobic.001G470900, Sobic.004G073300, Sobic.008G119501,
Sobic.003G281800, Sobic.010G021401, Sobic.006G119700, Sobic.006G081900, Sobic.005G027680, Sobic.008G179800, Sobic.008G017850, Sobic.002G044000, Sobic.010G174100, Sobic.003G038800, Sobic.008G110500, Sobic.007G120401, Sobic.001G500500, Sobic.008G053500, Sobic.008G186300, Sobic.007G078300, Sobic.004G269500, Sobic.001G024200, Sobic.002G305000, Sobic.002G364100, Sobic.002G241900, Sobic.007G083000, Sobic.004G238900, Sobic.006G218000, Sobic.006G114100

Regulon: Sobic.002G375400 targets
